Pathway: RNA polymerase - Micromonospora carbonacea
KEGG pathway mcab03020
Organism: Micromonospora carbonacea (Prokaryotes > Bacteria > Actinomycetota > Micromonospora)
Genes are placed on KEGG's reference pathway by orthology. The organism may not use every step.
Class: Genetic Information Processing > Transcription

## Genes
- HXZ27_27685: DNA-directed RNA polymerase subunit beta [K03043; EC 2.7.7.6]
- HXZ27_27680: DNA-directed RNA polymerase subunit beta' [K03046; EC 2.7.7.6]
- HXZ27_27500: DNA-directed RNA polymerase subunit alpha [K03040; EC 2.7.7.6]
- HXZ27_20515: DNA-directed RNA polymerase subunit omega [K03060; EC 2.7.7.6]
